Organism: Thalassomonas viridans XOM25, genome GCF_000948985.2 (Gammaproteobacteria); 9 of 10 orthologous groups of one pathway present.

- PyrB, Asparta (COG0540; Hte carbamoyltransferase, catalytic subunit): SG34_RS24950 (WP_044838061.1, 335 aa), SG34_RS33430 (WP_044836479.1, 357 aa)
- PyrC, Dihydroorotase (COG0418; EC 3.5.2.3): SG34_RS14520 (WP_044838689.1, 343 aa)
- PyrD, Dihydroorotate dehydrogenase (COG0167; EC 1.3.5.2): SG34_RS12655 (WP_044842634.1, 336 aa), SG34_RS32295 (WP_044842780.1, 422 aa)
- PyrE, Orotate phosphoribosyltransferase (COG0461; EC 2.4.2.10): SG34_RS01280 (WP_044841114.1, 213 aa)
- PyrF, Orotidine-5'-phosphate decarboxylase (COG0284; EC 4.1.1.23): SG34_RS16435 (WP_044840788.1, 232 aa)
- Adk, Adenylate kinase (COG0563; EC 2.7.4.3): SG34_RS05165 (WP_044838956.1, 174 aa), SG34_RS19490 (WP_044840990.1, 214 aa)
- PyrH, Uridylate kinase (COG0528; EC 2.7.4.22): SG34_RS08580 (WP_044841460.1, 246 aa)
- Ndk, Nucleoside diphosphate kinase (COG0105; EC 2.7.4.6): SG34_RS04810 (WP_044840408.1, 143 aa)
- PyrG, CTP synthase (UTP-ammonia lyase) (COG0504; EC 6.3.4.2): SG34_RS05575 (WP_044837739.1, 545 aa)
Not found in this genome: AllB (COG0044)

Pathway or system: Pyrimidine biosynthesis.
